Purine metabolism in Salisediminibacterium haloalkalitolerans 10nlg
Subsystem of EMBL GEMs Salisediminibacterium haloalkalitolerans 10nlg, a genome-scale metabolic model of Salisediminibacterium haloalkalitolerans 10nlg. It holds 3 reactions and 3 genes.
The model file names no subsystems; reactions are grouped by the subsystem or pathway that their identifiers have in BiGG, VMH, KEGG or MetaCyc, so a group may be only a fragment of its pathway.

reaction | equation | compartment | EC | gene rule | PMID
Deoxyadenosine kinase | ATP + Deoxyadenosine => ADP + DAMP + H+ | cytosol | 2.7.1.76 | WP_093071480.1 | -
Deoxyguanosine kinase | ATP + Deoxyguanosine => ADP + DGMP + H+ | cytosol | 2.7.1.113, 2.7.1.145, 2.7.1.74 | WP_093071479.1 | -
Nucleoside diphosphate kinase  ATPIDP | ATP + IDP => ADP + ITP | cytosol | 2.7.4.6 | WP_093071537.1 | -